Organism: Allium sativum
Source: MapMan bin assignment (PLAZA 5.0)

5-aminolevulinic acid formation (16):
Asa0G04162 Asa0G04163 Asa1G01827 Asa2G05930 Asa2G06819 Asa3G00016 Asa4G00447 Asa4G00901 Asa4G04465 Asa5G01384 Asa5G03017 Asa5G03502 Asa6G04338 Asa6G05589 Asa6G06384 Asa8G05065

Uroporphyrinogen III formation (10):
Asa0G01873, Asa0G04014, Asa2G00614, Asa4G05920, Asa5G00320, Asa5G00399, Asa5G00947, Asa7G04474, Asa7G05702, Asa8G04733

Siroheme (2):
Asa6G05869 Asa8G03553

Protoporphyrin IX formation (16):
Asa0G01434 Asa2G02052 Asa3G01590 Asa3G01597 Asa4G04426 Asa4G05774 Asa5G03487 Asa5G04427 Asa6G00152 Asa6G02806 Asa6G03873 Asa6G04171 Asa6G04954 Asa6G06569 Asa6G06925 Asa7G06248

Heme and modification (7):
Asa0G05622, Asa6G04214, Asa5G01166, Asa8G00522, Asa8G00529, Asa7G00965, Asa6G00835

MapMan bin: Coenzyme metabolism > tetrapyrrol biosynthesis
Identifier: 7.12
Parent bin: Coenzyme metabolism
Child terms with annotated genes: Coenzyme metabolism > tetrapyrrol biosynthesis > 5-aminolevulinic acid formation (16); Coenzyme metabolism > tetrapyrrol biosynthesis > uroporphyrinogen III formation (10); Coenzyme metabolism > tetrapyrrol biosynthesis > siroheme biosynthesis (2); Coenzyme metabolism > tetrapyrrol biosynthesis > protoporphyrin IX formation (16); Coenzyme metabolism > tetrapyrrol biosynthesis > heme biosynthesis and modification (7)
